MapMan bin: Protein modification > cysteine disulfide formation > chloroplast > thiol-disulfide oxidoreductase (LTO1)
Species: Carpinus fangiana
Database: MapMan bin assignment (PLAZA 5.0)
Identifier: 18.12.2.1
Parent bin: Protein modification > cysteine disulfide formation > chloroplast

Genes assigned to this bin (1):
- Cfa007040
